Organism: Erigeron canadensis
Source: MapMan bin assignment (PLAZA 5.0)

Genes assigned to this bin (11):
ECA233G0088, ECA233G3470, ECA234G2997, ECA236G1372, ECA240G0015, ECA240G1013, ECA240G2399, ECA246G2405, ECA247G3775, ECA248G1317, ECA248G2017

MapMan bin: Multi-process regulation > phosphatidylinositol and inositol phosphate system > biosynthesis > phosphatidylinositol kinase activities > phosphatidylinositol 4-phosphate 5-kinase (PIP5K)
Identifier: 27.5.1.4.3
Parent bin: Multi-process regulation > phosphatidylinositol and inositol phosphate system > biosynthesis > phosphatidylinositol kinase activities
